# Cell wall organisation > pectin > rhamnogalacturonan II > biosynthesis > 2-keto-3-deoxymanno-octulosonic acid (KDO) biosynthesis > D-arabinose-5-phosphate isomerase

Organism: Magnolia biondii
Source: MapMan bin assignment (PLAZA 5.0)

Genes assigned to this bin (1):
- MBI07_g16916_MAGBIO

Identifier: 21.3.3.1.2.1
Parent bin: Cell wall organisation > pectin > rhamnogalacturonan II > biosynthesis > 2-keto-3-deoxymanno-octulosonic acid (KDO) biosynthesis
